Pathway: Polycyclic aromatic hydrocarbon degradation - Hoeflea sp. IMCC20628
KEGG pathway hoe00624
Organism: Hoeflea sp. IMCC20628 (Prokaryotes > Bacteria > Alphaproteobacteria > Hoeflea)
Projected from a reference pathway through KEGG orthologs, so not all of it need apply to this organism.
Class: Metabolism > Xenobiotics biodegradation and metabolism

## Reactions
* 4,5-Dihydroxyphthalate => 3,4-Dihydroxybenzoate. 4,5-Dihydroxyphthalate <=> 3,4-Dihydroxybenzoate + CO2 (R01635, EC 4.1.1.55). Catalysed by 4,5-dihydroxyphthalate decarboxylase: IMCC20628_04042.
* 3,4-Dihydroxybenzoate => 3-Carboxy-cis,cis-muconate. 3,4-Dihydroxybenzoate + Oxygen <=> 3-Carboxy-cis,cis-muconate (R01631, EC 1.13.11.3). Catalysed by protocatechuate 3,4-dioxygenase, alpha subunit: IMCC20628_01102; protocatechuate 3,4-dioxygenase, beta subunit: IMCC20628_01103.
* 4-Hydroxyphthalate => 3-Hydroxybenzoate. 4-Hydroxyphthalate <=> 3-Hydroxybenzoate + CO2 (R05375, EC 4.1.1.55). Catalysed by 4,5-dihydroxyphthalate decarboxylase: IMCC20628_04042.

## Compounds on the reference map, across all species
Catechol; 3,4-Dihydroxybenzoate; 3-Hydroxybenzoate; Salicylate; 3-Carboxy-cis,cis-muconate; 3-(2-Hydroxyphenyl)propanoate; Indanone; Phthalate; Dihydrocoumarin; Naphthalene-1,2-diol; 2-Carboxybenzaldehyde; Phenanthrene-3,4-diol; 1-Hydroxy-2-naphthoate; 3,4-Dihydroxyphthalate; 4,5-Dihydroxyphthalate; (+)-cis-3,4-Dihydrophenanthrene-3,4-diol; 4-Carboxy-2-hydroxymuconate semialdehyde; cis-4,5-Dihydroxycyclohexa-1(6),2-diene-1,2-dicarboxylate; (3S,4R)-3,4-Dihydroxycyclohexa-1,5-diene-1,4-dicarboxylate; Terephthalate; 4-Hydroxyphthalate; Fluoren-9-ol; Fluoren-9-one; Benzo[a]pyrene; Fluorene; 3,4-Dihydroxyfluorene; 2-Hydroxy-4-(1-oxo-1,3-dihydro-2H-inden-2-ylidene)-but-2-enoic acid; 2-Formyl-1-indanone; 3-Hydroxy-1-indanone; (+)-(3S,4R)-cis-3,4-Dihydroxy-3,4-dihydrofluorene; 3,4-Dihydroxy-3,4-dihydro-9-fluorenone; 4-Hydroxy-9-fluorenone; 1,2-Dihydroxyfluorene; 2-Hydroxy-4-(2-oxo-1,3-dihydro-2H-inden-1-ylidene)but-2-enoic acid; 1-Formyl-2-indanone; 2-Indanone; 3-Isochromanone; Phenanthrene; 2-Hydroxy-2H-benzo[h]chromene-2-carboxylate; cis-4-(1'-Hydroxynaphth-2'-yl)-2-oxobut-3-enoate; 1-Hydroxy-2-naphthaldehyde; trans-9(S),10(S)-Dihydrodiolphenanthrene; Phenanthrene-9,10-oxide; 9-Hydroxyphenanthrene; Phenanthrene-1,2-oxide; 1-Phenanthrol; 1-Methoxyphenanthrene; Anthracene; Pyrene; 1-Hydroxypyrene; (3Z)-4-(2-Carboxyphenyl)-2-oxobut-3-enoate; Anthracene-cis-1,2-dihydrodiol; 1,2-Anthracenediol; Anthracene-9,10-dihydrodiol; 9,10-Dihydroxyanthracene; Anthraquinone; 1-Methoxy-2-hydroxyanthracene; 3-(2-Carboxyvinyl)naphthalene-2-carboxylic acid; 4-(3-Hydroxy-2-naphthyl)-2-oxobut-3-enoic acid; 6,7-Benzocoumarin; 3-Hydroxy-2-naphthoate; 2,3-Dihydroxynaphthalene; 3-[6-(Carboxymethylene)cyclohexa-2,4-dien-1-ylidene]-2-oxopropanate; 1,2-Dihydrophthalic acid; 1-Hydro-1,1a-dihydroxy-9-fluorenone; 2,3-Dihydroxy-2'-carboxybiphenyl; 2-Hydroxy-6-oxo-6-(2-carboxyphenyl)-hexa-2,4-dienoate; cis-4,5-Dihydroxy-4,5-dihydropyrene; 4,5-Dihydroxypyrene; Pyrene-4,5-dione; Phenanthrene-4,5-dicarboxylate; Phenanthrene-4-carboxylate; Pyrene-4,5-oxide; trans-4,5-Dihydroxy-4,5-dihydropyrene; cis-3,4-Phenanthrenedihydrodiol-4-carboxylate; Pyrene-1,6-dione; Pyrene-1,8-dione; 1-Methoxypyrene; 1,6-Dimethoxypyrene; 1-Hydroxy-6-methoxypyrene; 1-Methoxypyrene-6,7-oxide; 1,6-Dihydroxypyrene; 1,8-Dihydroxypyrene; 1-Hydroxypyrene-6,7-oxide; 1-Hydroxypyrene-7,8-oxide; Pyrene-1,2-oxide; 1-Pyrenylsulfate; Benzo[a]pyrene-cis-4,5-dihydrodiol; cis-4-(7-Hydroxtpyren-8-yl)-2-oxobut-3-enoate; cis-4-(8-Hydroxypyren-7-yl)-2-oxobut-3-enoate; 7,8-Dihydropyrene-8-carboxylate; 7,8-Dihydropyrene-7-carboxylate; Benzo[a]pyrene-cis-7,8-dihydrodiol; Benzo[a]pyrene-cis-9,10-dihydrodiol; 4,5-Chrysenedicarboxylate; 9,10-Dihydroxybenzo[a]pyrene; 4,5-Dihydroxybenzo[a]pyrene; 11,12-Dihydroxybenzo[a]pyrene; 10-Oxabenzo[def]chrysen-9-one; 5-Chrysenecarboxylate; 4-Chrysenecarboxylate; Benzo[a]pyrene-cis-11,12-dihydrodiol; Benzo[a]pyrene-trans-11,12-dihydrodiol; Benzo[a]pyrene-11,12-epoxide; Phthalate 3,4-cis-dihydrodiol; 4-(2-Hydroxyethoxycarbonyl)benzoate; Poly(ethylene terephthalate)

## Related pathways
* Benzoate degradation; Naphthalene degradation
